A KEGG organism pathway
Organism: Capnocytophaga stomatis (Prokaryotes > Bacteria > Bacteroidota > Capnocytophaga)
Projected from a reference pathway through KEGG orthologs, so not all of it need apply to this organism.

[Reaction sequence 1]
Step 1: Acetyl-CoA <=> Acetyl phosphate. Acetyl-CoA + Orthophosphate <=> CoA + Acetyl phosphate (R00230, EC 2.3.1.8). Catalysed by phosphate acetyltransferase: CGC58_00895.
Step 2: Acetyl phosphate <=> Acetate. ATP + Acetate <=> ADP + Acetyl phosphate (R00315, EC 2.7.2.1). Catalysed by acetate kinase: CGC58_00885.

[Further reactions]
  L-Alanine <=> Pyruvate. L-Alanine + NAD+ + H2O <=> Pyruvate + Ammonia + NADH + H+ (R00396, EC 1.4.1.1). Catalysed by alanine dehydrogenase: CGC58_11140, ald (CGC58_04695).

The pathway described above: Taurine and hypotaurine metabolism - Capnocytophaga stomatis
KEGG pathway csto00430
Class: Metabolism > Metabolism of other amino acids

[Modules complete in this genome]
  Phosphate acetyltransferase-acetate kinase pathway, acetyl-CoA => acetate (M00579)
